Nutrient uptake > nitrogen assimilation > glutamate deamination
Ceratophyllum demersum, MapMan bin assignment (PLAZA 5.0)

Identifier: 25.1.5
Parent bin: Nutrient uptake > nitrogen assimilation
Child terms with annotated genes: Nutrient uptake > nitrogen assimilation > glutamate deamination > glutamate dehydrogenase (6)

Nutrient uptake > nitrogen assimilation > glutamate deamination > glutamate dehydrogenase (6):
- CDE05G0449
- CDE08G0082
- CDE07G1124
- CDE08G0423
- CDE06G2218
- CDE05G3462
